L-homocysteine biosynthesis in Mycolicibacterium psychrotolerans

Class: Amino-acid biosynthesis. Proteins placed by automatic annotation (unreviewed entries).

Sub-pathway: L-homocysteine from S-adenosyl-L-homocysteine
Step 1 of 1: adenosylhomocysteinase (EC 3.13.2.1). Genes: ahcY (MPSYJ_49540, A0A7I7MJ03)
  S-adenosyl-L-homocysteine + H2O = L-homocysteine + adenosine [RHEA:21708]
